Organism: Alistipes dispar. Proteins placed by automatic annotation (unreviewed entries).

Sub-pathway: D-fructose 6-phosphate from N-acetylneuraminate
Step 5 of 5: glucosamine-6-phosphate deaminase (EC 3.5.99.6). Genes: nagB_2 (A5CPEGH6_19280, A0A4Y1X2B9)
  alpha-D-glucosamine 6-phosphate + H2O = beta-D-fructose 6-phosphate + NH4(+) [RHEA:12172]

Pathway: N-acetylneuraminate degradation (amino-sugar metabolism) in Alistipes dispar.
